Organism: Homo sapiens
Evidence: text mining, prediction, high-throughput screens or automatic expansion of pathway diagrams; not curated as such by hand

Text-mined or predicted regulation:
1. Transcription factors without a cited paper, each regulates transcription of [this gene product]: ZBTB7A [ENCODE]

Target: hsa-miR-330
Identifier: MIMAT0000751